ATF6B
Organism: Homo sapiens
Evidence: text mining, prediction, high-throughput screens or automatic expansion of pathway diagrams; not curated as such by hand
Identifier: Q99941
Protein name: Cyclic AMP-dependent transcription factor ATF-6 beta

Text-mined or predicted regulation:
- Transcription factors without a cited paper, each regulates transcription of ATF6B: CTCF, EGR1, ETS1, FOS, HNF4A, STAT1, ZNF263 [PAZAR, DoRothEA confidence D]; GATA2, TAL1 [ENCODE-proximal]